Adenosylcobalamin biosynthesis in Paenibacillus sambharensis

Class: Cofactor biosynthesis. Proteins placed by automatic annotation (unreviewed entries).

Sub-pathway: cob(II)yrinate a,c-diamide from sirohydrochlorin (anaerobic route)
Step 6 of 10: cobalt-precorrin-5B (C(1))-methyltransferase (EC 2.1.1.195). Genes: cbiD (DNH61_09520, A0A2W1L7H7)
  Co-precorrin-5B + S-adenosyl-L-methionine = Co-precorrin-6A + S-adenosyl-L-homocysteine [RHEA:26285]
Step 10 of 10: cobyrinate a,c-diamide synthase (glutamine-hydrolyzing) (EC 6.3.5.11). Genes: cbiA (DNH61_09545, A0A2W1LAF7)
  cob(II)yrinate + 2 L-glutamine + 2 ATP + 2 H2O = cob(II)yrinate a,c diamide + 2 L-glutamate + 2 ADP + 2 phosphate + 2 H(+) [RHEA:26289]

Sub-pathway: adenosylcobalamin from cob(II)yrinate a,c-diamide
Step 2 of 7: corrinoid adenosyltransferase (EC 2.5.1.17). Genes: DNH61_14500 (A0A2W1LUH9)
  2 cob(II)yrinate a,c diamide + reduced [electron-transfer flavoprotein] + 2 ATP = 2 adenosylcob(III)yrinate a,c-diamide + 2 triphosphate + oxidized [electron-transfer flavoprotein] + 3 H(+) [RHEA:11528]
  2 cob(II)alamin + reduced [electron-transfer flavoprotein] + 2 ATP = 2 adenosylcob(III)alamin + 2 triphosphate + oxidized [electron-transfer flavoprotein] + 3 H(+) [RHEA:28671]
Step 5 of 7: adenosylcobinamide-phosphate guanylyltransferase (EC 2.7.7.62); adenosylcobinamide kinase (EC 2.7.1.156). Genes: DNH61_08455 (A0A2W1L7U9)
  adenosylcob(III)inamide phosphate + GTP + H(+) = adenosylcob(III)inamide-GDP + diphosphate [RHEA:22712]
  adenosylcob(III)inamide + GTP = adenosylcob(III)inamide phosphate + GDP + H(+) [RHEA:15765]
  adenosylcob(III)inamide + ATP = adenosylcob(III)inamide phosphate + ADP + H(+) [RHEA:15769]
Step 7 of 7: adenosylcobinamide-GDP ribazoletransferase (EC 2.7.8.26). Genes: cobS (DNH61_08445, A0A2W1LAH5)
  alpha-ribazole 5'-phosphate + adenosylcob(III)inamide-GDP = adenosylcob(III)alamin 5'-phosphate + GMP + H(+) [RHEA:23560]
  alpha-ribazole + adenosylcob(III)inamide-GDP = adenosylcob(III)alamin + GMP + H(+) [RHEA:16049]

Not placed at a step:
Member: threonine-phosphate decarboxylase (EC 4.1.1.81). Genes: DNH61_08440 (A0A2W1LMW5)
  O-phospho-L-threonine + H(+) = (R)-1-aminopropan-2-yl phosphate + CO2 [RHEA:11492]
Other members. Genes: DNH61_09525 (A0A2W1LBP1), cobI (DNH61_09530, A0A2W1LDI9), cobJ (DNH61_09500, A0A2W1LML4), cobK (DNH61_09510, A0A2W1LMU4), cobQ (DNH61_08435, A0A2W1LNY7), cobM (DNH61_09535, A0A2W1LWH6), DNH61_09515 (A0A2W1LX89), cobD (DNH61_08450, A0A2W1LXI8)
